AMP biosynthesis via salvage pathway in Rubrivirga marina

Class: Purine metabolism. Proteins placed by automatic annotation (unreviewed entries).

Sub-pathway: AMP from ADP
Step 1 of 1: adenylate kinase (EC 2.7.4.3). Genes: adk (BSZ37_13940, A0A271J2G6)
  AMP + ATP = 2 ADP [RHEA:12973]

Sub-pathway: AMP from adenine
Step 1 of 1: adenine phosphoribosyltransferase (EC 2.4.2.7). Genes: apt (BSZ37_07025, A0A271IYD5)
  AMP + diphosphate = 5-phospho-alpha-D-ribose 1-diphosphate + adenine [RHEA:16609]
